One subsystem of EMBL GEMs Shewanella sediminis HAW EB3, a genome-scale metabolic model of Shewanella sediminis HAW EB3: 11 reactions and 11 genes.
The model file names no subsystems; reactions are grouped by the subsystem or pathway that their identifiers have in BiGG, VMH, KEGG or MetaCyc, so a group may be only a fragment of its pathway.

1. Glucose 6-phosphate dehydrogenase, EC 1.1.1.49
   D-Glucose 6-phosphate + NADP+ ⇌ 6-phospho-D-glucono-1,5-lactone + H+ + NADPH  (cytosol)
   Genes: WP_012142414.1

2. 6-phosphogluconolactonase, EC 3.1.1.31
   6-phospho-D-glucono-1,5-lactone + H2O → 6-Phospho-D-gluconate + H+  (cytosol)
   Genes: WP_012142415.1

3. 6-phosphogluconate dehydratase, EC 4.2.1.12
   6-Phospho-D-gluconate → 2-Dehydro-3-deoxy-D-gluconate 6-phosphate + H2O  (cytosol)
   Genes: WP_012142416.1 or WP_012143045.1

4. 2-dehydro-3-deoxy-phosphogluconate aldolase, EC 4.1.2.55
   2-Dehydro-3-deoxy-D-gluconate 6-phosphate → Glyceraldehyde 3-phosphate + Pyruvate  (cytosol)
   Genes: WP_012142417.1

5. Transaldolase, EC 2.2.1.2
   Glyceraldehyde 3-phosphate + Sedoheptulose 7-phosphate ⇌ D-Erythrose 4-phosphate + D-Fructose 6-phosphate  (cytosol)
   Genes: WP_012141532.1

6. Transketolase, EC 2.2.1.1
   D-Erythrose 4-phosphate + D-Xylulose 5-phosphate ⇌ D-Fructose 6-phosphate + Glyceraldehyde 3-phosphate  (cytosol)
   Genes: WP_012141221.1

7. Transketolase, EC 2.2.1.1
   Alpha-D-Ribose 5-phosphate + D-Xylulose 5-phosphate ⇌ Glyceraldehyde 3-phosphate + Sedoheptulose 7-phosphate  (cytosol)
   Genes: WP_012141221.1

8. Phosphogluconate dehydrogenase, EC 1.1.1.44
   6-Phospho-D-gluconate + NADP+ → CO2 + NADPH + D-Ribulose 5-phosphate  (cytosol)
   Genes: WP_012141808.1

9. Ribulose 5-phosphate 3-epimerase, EC 5.1.3.1
   D-Ribulose 5-phosphate ⇌ D-Xylulose 5-phosphate  (cytosol)
   Genes: WP_012144592.1

10. Ribose-5-phosphate isomerase, EC 5.3.1.6
   Alpha-D-Ribose 5-phosphate ⇌ D-Ribulose 5-phosphate  (cytosol)
   Genes: WP_012141245.1

11. Glucose 6 phosphate isomerase, EC 5.3.1.9
   D-Glucose 6-phosphate ⇌ Beta D glucose 6 phosphate  (cytosol)
   Genes: WP_012141531.1

Genes: WP_012142417.1, WP_012142416.1, WP_012143045.1, WP_012142414.1, WP_012141531.1, WP_012141808.1, WP_012142415.1, WP_012144592.1, WP_012141245.1, WP_012141532.1, WP_012141221.1

Subsystem: Pentose phosphate pathway